# Protein biosynthesis > cytosolic ribosome > large subunit (LSU) > LSU proteome component > RPL13 component

Organism: Galdieria sulphuraria
Source: MapMan bin assignment (Mercator4 X4, Ensembl Plants 39)

Genes assigned to this bin (1):
- Gasu_35130 (60S ribosomal protein L13e)

Identifier: 17.1.1.1.13
Parent bin: Protein biosynthesis > cytosolic ribosome > large subunit (LSU) > LSU proteome component
